AGORA2 Brachyspira aalborgi PC3939II: Inositol phosphate metabolism
Organism: Brachyspira aalborgi PC3939II
3 reactions and 1 gene.

- Water + 1D-myo-inositol 1-phosphate(2-) -> myo-inositol + hydrogenphosphate in the cytosol. Myo-Inositol 1-Phosphatase (EC 3.1.3.25), encoded by Brachyspira_aalborgi_PC3939II__.RAST.CDS.1796.
- Water + 1D-myo-inositol 3-phosphate(2-) -> myo-inositol + hydrogenphosphate in the cytosol. Myo-Inositol 3-Phosphatase (EC 3.1.3.25), encoded by Brachyspira_aalborgi_PC3939II__.RAST.CDS.1796.
- Water + 1D-myo-inositol 4-phosphate(2-) -> myo-inositol + hydrogenphosphate in the cytosol. Myo-Inositol 4-Phosphatase (EC 3.1.3.25), encoded by Brachyspira_aalborgi_PC3939II__.RAST.CDS.1796.